Pathway: Oxidative phosphorylation - Acidobacterium capsulatum
KEGG pathway aca00190
Organism: Acidobacterium capsulatum (Prokaryotes > Bacteria > Acidobacteriota > Acidobacterium)
Derived from the reference map by orthology, which does not show that the pathway is active here.
Class: Metabolism > Energy metabolism

## Reactions
Succinate + Quinone => Fumarate + Hydroquinone. Quinone + Succinate <=> Hydroquinone + Fumarate (R02164, EC 1.3.5.1). Catalysed by succinate dehydrogenase flavoprotein subunit: sdhA (ACP_0102); succinate dehydrogenase iron-sulfur subunit: ACP_0101; succinate dehydrogenase cytochrome b subunit: sdhC (ACP_0103).
Ubiquinone + NADH + H+ => Ubiquinol + NAD+. Ubiquinone + NADH + H+ + 4 H+ <=> Ubiquinol + NAD+ + 4 H+ (R11945, EC 7.1.1.2). Catalysed by NADH-quinone oxidoreductase subunit A: ACP_0296, ACP_2565; NADH-quinone oxidoreductase subunit B: ACP_0918, ACP_2566; NADH-quinone oxidoreductase subunit C: ACP_0295, ACP_2567; NADH-quinone oxidoreductase subunit D: ACP_0294, ACP_2568; NADH-quinone oxidoreductase subunit E: ACP_0292; NADH-quinone oxidoreductase subunit F: ACP_0291; NADH-quinone oxidoreductase subunit G: ACP_0290; NADH-quinone oxidoreductase subunit H: ACP_0289, ACP_2570; NADH-quinone oxidoreductase subunit I: nuoI (ACP_2569), ACP_3456; NADH-quinone oxidoreductase subunit J: ACP_0288, ACP_2571; NADH-quinone oxidoreductase subunit K: ACP_0287, ACP_2572; NADH-quinone oxidoreductase subunit L: ACP_0286, ACP_2573; NADH-quinone oxidoreductase subunit M: ACP_0285, ACP_2574, nuoM (ACP_2575); NADH-quinone oxidoreductase subunit N: ACP_0284, ACP_2576.

## Other genes on the map
ACP_1313: pyridine nucleotide-disulfide oxidoreductase [K03885; EC 1.6.5.9]
ACP_2469: NADH dehydrogenase [K03885; EC 1.6.5.9]
ACP_2442: putative ubiquinol-cytochrome c reductase, cytochrome b subunit [K00412]
cyoE (ACP_0953): protoheme IX farnesyltransferase [K02257; EC 2.5.1.141]
ACP_0457: cytochrome c oxidase subunit III homolog [K02276; EC 7.1.1.9]
ACP_2438: putative cytochrome c oxidase subunit III [K02276; EC 7.1.1.9]
coxA (ACP_2437): cytochrome c oxidase, subunit 1 [K02274; EC 7.1.1.9]
coxB (ACP_2435): cytochrome c oxidase, subunit II [K02275; EC 7.1.1.9]
ACP_1239: cytochrome oxidase assembly protein [K02259; EC 1.17.99.9]
ACP_0885: putative membrane protein [K00404; EC 7.1.1.9]
ACP_0888: cytochrome C family protein [K00405]
ACP_0468: cytochrome d ubiquinol oxidase, subunit I [K00425; EC 7.1.1.7]
cydB (ACP_0467): cytochrome d ubiquinol oxidase, subunit II [K00426; EC 7.1.1.7]
atpA (ACP_1030): ATP synthase F1, alpha subunit [K02111; EC 7.1.2.2, 7.2.2.1]
atpD (ACP_1028): ATP synthase F1, beta subunit [K02112; EC 7.1.2.2, 7.2.2.1]
atpG (ACP_1029): ATP synthase F1, gamma subunit [K02115]
atpH (ACP_1031): ATP synthase F1, delta subunit [K02113]
atpC (ACP_1027): ATP synthase F1, epsilon subunit [K02114]
atpB (ACP_0282): ATP synthase F0, A subunit [K02108]
ACP_1032: ATP synthase F0, B subunit family [K02109]
ACP_1033: ATP synthase F0, subunit b [K02109]
ACP_0283: ATP synthase F0 subunit c [K02110]
ppa (ACP_1499): inorganic diphosphatase [K01507; EC 3.6.1.1]
ppk (ACP_3449): polyphosphate kinase [K00937; EC 2.7.4.1]

## Modules complete in this genome
NADH:quinone oxidoreductase, prokaryotes (M00144)
Cytochrome c oxidase, prokaryotes (M00155)
F-type ATPase, prokaryotes and chloroplasts (M00157)
